Organism: Magnolia biondii
Source: MapMan bin assignment (PLAZA 5.0)

Subgroup 1 (5):
MBI05_g10538_MAGBIO, MBI05_g37551_MAGBIO, MBI06_g17070_MAGBIO, MBI07_g00481_MAGBIO, MBI11_g23346_MAGBIO

Subgroup 2 (14):
MBI02_g18404_MAGBIO, MBI08_g04807_MAGBIO, MBI10_g08542_MAGBIO, MBI11_g14283_MAGBIO, MBI13_g09690_MAGBIO, MBI13_g34046_MAGBIO, MBI14_g16235_MAGBIO, MBI14_g33665_MAGBIO, MBI14_g37766_MAGBIO, MBI15_g38534_MAGBIO, MBI16_g00675_MAGBIO, MBI18_g03306_MAGBIO, MBI18_g37308_MAGBIO, MBI19_g30846_MAGBIO

GATA trancription families (23):
MBI01_g09952_MAGBIO, MBI01_g30447_MAGBIO, MBI01_g38183_MAGBIO, MBI03_g13505_MAGBIO, MBI03_g28293_MAGBIO, MBI04_g06584_MAGBIO, MBI04_g09511_MAGBIO, MBI04_g13843_MAGBIO, MBI04_g34133_MAGBIO, MBI06_g01054_MAGBIO, MBI07_g21069_MAGBIO, MBI07_g26019_MAGBIO, MBI10_g19823_MAGBIO, MBI10_g41093_MAGBIO, MBI11_g31294_MAGBIO, MBI14_g10718_MAGBIO, MBI16_g06018_MAGBIO, MBI16_g28191_MAGBIO, MBI16_g30320_MAGBIO, MBI16_g36724_MAGBIO, MBI16_g42993_MAGBIO, MBI18_g04586_MAGBIO, MBI18_g05085_MAGBIO

Subgroup 4 (5):
MBI19_g06117_MAGBIO, MBI16_g37497_MAGBIO, MBI16_g37495_MAGBIO, MBI04_g11435_MAGBIO, MBI01_g02777_MAGBIO

Subgroup 5 (25):
MBI13_g14162_MAGBIO, MBI18_g17024_MAGBIO, MBI14_g31250_MAGBIO, MBI02_g15363_MAGBIO, MBI15_g04999_MAGBIO, MBI10_g28019_MAGBIO, MBI16_g27094_MAGBIO, MBI01_g47445_MAGBIO, MBI02_g44013_MAGBIO, MBI07_g03184_MAGBIO, MBI16_g08579_MAGBIO, MBI02_g44011_MAGBIO, MBI16_g19895_MAGBIO, MBI12_g21750_MAGBIO, MBI02_g42048_MAGBIO, MBI04_g32677_MAGBIO, MBI16_g31472_MAGBIO, MBI17_g45826_MAGBIO, MBI19_g09310_MAGBIO, MBI04_g06228_MAGBIO, MBI05_g43546_MAGBIO, MBI16_g19906_MAGBIO, MBI05_g10777_MAGBIO, MBI01_g47086_MAGBIO, MBI02_g15364_MAGBIO

MapMan bin: RNA biosynthesis > transcriptional regulation > C2C2 transcription factor superfamily
Identifier: 15.5.1
Parent bin: RNA biosynthesis > transcriptional regulation
Child terms with annotated genes: RNA biosynthesis > transcriptional regulation > C2C2 transcription factor superfamily > transcription factor (BBX-DBB) (5); RNA biosynthesis > transcriptional regulation > C2C2 transcription factor superfamily > transcription factor (BBX-CO) (14); RNA biosynthesis > transcriptional regulation > C2C2 transcription factor superfamily > GATA trancription factor families (23); RNA biosynthesis > transcriptional regulation > C2C2 transcription factor superfamily > transcription factor (YABBY) (5); RNA biosynthesis > transcriptional regulation > C2C2 transcription factor superfamily > transcription factor (DOF) (25)
